Organism: Halomonas icarae. Proteins placed by automatic annotation (unreviewed entries).

Sub-pathway: ppGpp from GDP
Step 1 of 1: guanosine-3',5'-bis(diphosphate) 3'-diphosphatase (EC 3.1.7.2). Genes: GRB80_11390 (A0A7X4W057)
  guanosine 3',5'-bis(diphosphate) + H2O = GDP + diphosphate + H(+) [RHEA:14253]

Pathway: ppGpp biosynthesis (purine metabolism) in Halomonas icarae.
